A KEGG organism pathway
Organism: Christiangramia flava (Prokaryotes > Bacteria > Bacteroidota > Christiangramia)
Genes are placed on KEGG's reference pathway by orthology. The organism may not use every step.

Reactions:
- Taurine => 5-L-Glutamyl-taurine. (5-L-Glutamyl)-peptide + Taurine <=> Peptide + 5-L-Glutamyl-taurine (R01687, EC 2.3.2.2). Catalysed by gamma-glutamyltranspeptidase / glutathione hydrolase: GRFL_0047.
- L-Alanine <=> Pyruvate. L-Alanine + NAD+ + H2O <=> Pyruvate + Ammonia + NADH + H+ (R00396, EC 1.4.1.1). Catalysed by alanine dehydrogenase: GRFL_1130, GRFL_3510.

This pathway is Taurine and hypotaurine metabolism - Christiangramia flava.
KEGG pathway gfl00430
Class: Metabolism > Metabolism of other amino acids
